# Valine, leucine and isoleucine degradation - Candidatus Nanopelagicus hibericus
KEGG pathway nhi00280
Organism: Candidatus Nanopelagicus hibericus (Prokaryotes > Bacteria > Actinomycetota > Nanopelagicus)
Genes are placed on KEGG's reference pathway by orthology. The organism may not use every step.
Only part of this genome's gene assignments is listed here.
Class: Metabolism > Amino acid metabolism

[Reactions]
Enzyme N6-(dihydrolipoyl)lysine => Enzyme N6-(lipoyl)lysine. Enzyme N6-(dihydrolipoyl)lysine + NAD+ <=> Enzyme N6-(lipoyl)lysine + NADH + H+ (R07618, EC 1.8.1.4). Catalysed by dihydrolipoyl dehydrogenase: B1s21160_02585.
(S)-Methylmalonate semialdehyde => Methylmalonate. (S)-Methylmalonate semialdehyde + NAD+ + H2O <=> Methylmalonate + NADH + H+ (R03869, EC 1.2.1.3). Catalysed by aldehyde dehydrogenase (NAD+): B1s21160_00985.
L-3-Aminoisobutanoate <=> (S)-Methylmalonate semialdehyde. L-3-Aminoisobutanoate + 2-Oxoglutarate <=> (S)-Methylmalonate semialdehyde + L-Glutamate (R04188, EC 2.6.1.22). Catalysed by 4-aminobutyrate aminotransferase / (S)-3-amino-2-methylpropionate transaminase / 5-aminovalerate transaminase: B1s21160_04320.
